EIF5A hypusination in Encephalitozoon romaleae SJ-2008

Class: Protein modification. Proteins placed by automatic annotation (unreviewed entries).

Member: deoxyhypusine monooxygenase (EC 1.14.99.29). Genes: LIA1 (EROM_061480, I7ANB1)
  [eIF5A protein]-deoxyhypusine + AH2 + O2 = [eIF5A protein]-hypusine + A + H2O [RHEA:14101]
